RNA processing > pre-mRNA splicing > U12-type-intron-specific minor spliceosome > U11 small nuclear ribonucleoprotein particle (snRNP)
Ananas comosus, MapMan bin assignment (PLAZA 5.0)

Identifier: 16.2.4.1
Parent bin: RNA processing > pre-mRNA splicing > U12-type-intron-specific minor spliceosome
Child terms with annotated genes: RNA processing > pre-mRNA splicing > U12-type-intron-specific minor spliceosome > U11 small nuclear ribonucleoprotein particle (snRNP) > protein factor (U11-35K) (1); RNA processing > pre-mRNA splicing > U12-type-intron-specific minor spliceosome > U11 small nuclear ribonucleoprotein particle (snRNP) > protein factor (U11-48K) (1); RNA processing > pre-mRNA splicing > U12-type-intron-specific minor spliceosome > U11 small nuclear ribonucleoprotein particle (snRNP) > protein factor (U11-59K) (1)

RNA processing > pre-mRNA splicing > U12-type-intron-specific minor spliceosome > U11 small nuclear ribonucleoprotein particle (snRNP) > protein factor (U11-35K) (1):
Aco004694

RNA processing > pre-mRNA splicing > U12-type-intron-specific minor spliceosome > U11 small nuclear ribonucleoprotein particle (snRNP) > protein factor (U11-48K) (1):
- LOC109726174 (U11/U12 small nuclear ribonucleoprotein 48 kDa protein)

RNA processing > pre-mRNA splicing > U12-type-intron-specific minor spliceosome > U11 small nuclear ribonucleoprotein particle (snRNP) > protein factor (U11-59K) (1):
- Aco010755
